701042.4 (emmamglass/ProbioticsAndWomensHealth): Glutathione metabolism
Organism: Mycobacterium marseillense
12 reactions and 18 genes.
The model file names no subsystems; reactions are grouped by the subsystem or pathway that their identifiers have in BiGG, VMH, KEGG or MetaCyc, so a group may be only a fragment of its pathway.
The model names genes by KEGG entries, such as amd:AMED_0106. These are probably homologs, not this organism's own genes.

- R-S-Glutathione + H2O ⇌ R-S-Cysteinylglycine + L-Glutamate in the cytosol. (5-Glutamyl)-peptide:amino-acid 5-glutamyltransferase (EC 2.3.2.2), encoded by amd:AMED_0106 or mmal:CKJ54_02995.
- H2O + GSH ⇌ L-Glutamate + Cys-Gly in the cytosol. Glutathione Gamma-Glutamylaminopeptidase (EC 2.3.2.2, 3.4.19.13), encoded by amd:AMED_0106 or mmal:CKJ54_02995.
- ATP + L-Glutamate + L-Cysteine → ADP + Phosphate + H+ + gamma-Glutamylcysteine in the cytosol. Gamma-Glutamylcysteine Synthetase (EC 6.3.2.2), encoded by fal:FRAAL4489 or mmal:CKJ54_21990 or mmal:CKJ54_01700 or req:REQ_04660 or mmal:CKJ54_15670 or fra:Francci3_2911.
- gamma-Glutamylcysteine → 5-Oxoproline + L-Cysteine in the cytosol. (5-L-Glutamyl)-L-amino-acid 5-glutamyltransferase (cyclizing) (EC 2.3.2.4), encoded by mey:TM49_01910 or tsn:W908_04880.
- Cys-Gly + H2O ⇌ Glycine + L-Cysteine in the cytosol. L-cysteinylglycine dipeptidase (EC 3.4.11.1, 3.4.11.2, 3.4.11.23), encoded by thef:E1B22_09010 or mmal:CKJ54_10000 or mmal:CKJ54_07570.
- R-S-Cysteinylglycine + H2O ⇌ R-S-Alanine + Glycine in the cytosol. Cytosol Aminopeptidase (EC 3.4.11.1, 3.4.11.2, 3.4.11.23), encoded by thef:E1B22_09010 or mmal:CKJ54_10000 or mmal:CKJ54_07570.
- (5-L-Glutamyl)-L-amino acid ⇌ L-Amino acid + 5-Oxoproline in the cytosol. (5-L-Glutamyl)-L-amino-acid 5-glutamyltransferase (cyclizing) (EC 2.3.2.4), encoded by mey:TM49_01910 or tsn:W908_04880.
- GSH + L-Amino acid ⇌ (5-L-Glutamyl)-L-amino acid + Cys-Gly in the cytosol. Glutathione:L-Amino-Acid 5-Glutamyltransferase (EC 2.3.2.2), encoded by amd:AMED_0106 or mmal:CKJ54_02995.
- Cadaverine + S-Adenosylmethioninamine ⇌ Aminopropylcadaverine + H+ + 5-Methylthioadenosine in the cytosol. S-adenosylmethioninamine:cadaverine 3-aminopropyltransferase (EC 2.5.1.16), encoded by mmal:CKJ54_15465.
- NADP + Isocitrate → NADPH + CO2 + 2-Oxoglutarate in the cytosol. Isocitrate Dehydrogenase (Nadp+) (EC 1.1.1.42), encoded by mmal:CKJ54_19970 or mmal:CKJ54_19975.
- H2O2 + 2 GSH → 2 H2O + Oxidized glutathione in the cytosol. GLUTATHIONE PEROXIDASE 6 (EC 1.11.1.9), encoded by mmal:CKJ54_18880.
- NADPH + H+ + Oxidized glutathione ⇌ NADP + 2 GSH in the cytosol. Glutathione Reductase (Nadph) (EC 1.6.4.2, 1.8.1.7), encoded by mzh:Mzhil_1631.

Genes: mmal:CKJ54_18880, mey:TM49_01910, tsn:W908_04880, mzh:Mzhil_1631, thef:E1B22_09010, mmal:CKJ54_10000, mmal:CKJ54_07570, amd:AMED_0106, mmal:CKJ54_02995, fal:FRAAL4489, mmal:CKJ54_21990, mmal:CKJ54_01700, req:REQ_04660, mmal:CKJ54_15670, fra:Francci3_2911, mmal:CKJ54_15465, mmal:CKJ54_19970, mmal:CKJ54_19975